One subsystem of 158841.3 (emmamglass/ProbioticsAndWomensHealth), a genome-scale metabolic model of Leminorella richardii: 6 reactions and 11 genes.
The model file names no subsystems; reactions are grouped by the subsystem or pathway that their identifiers have in BiGG, VMH, KEGG or MetaCyc, so a group may be only a fragment of its pathway.
The model names genes by KEGG entries, such as lri:NCTC12151_03316. These are probably homologs, not this organism's own genes.

1. 2-Carboxy-2,5-dihydro-5-oxofuran-2-acetate lyase (decyclizing), EC 5.5.1.2
   4-Carboxymuconolactone → 3-Carboxy-cis,cis-muconate + H+  (cytosol)
   Genes: lri:NCTC12151_03316 or lri:NCTC12151_03399

2. 4-Hydroxy-4-Methyl-2-Oxoglutarate Pyruvate-Lyase (Pyruvate-Forming), EC 4.1.3.17
   Parapyruvate ⇌ 2 Pyruvate  (cytosol)
   Genes: psee:FRP1_04510 or swi:Swit_3066 or lri:NCTC12151_01639 or hfr:G5S34_15260 or nml:Namu_3330

3. 4-Carboxy-4-Hydroxy-2-Oxoadipate Oxaloacetate-Lyase (Pyruvate-Forming), EC 4.1.3.17
   4-Carboxy-4-hydroxy-2-oxoadipate ⇌ Pyruvate + Oxaloacetate  (cytosol)
   Genes: psee:FRP1_04510 or swi:Swit_3066 or lri:NCTC12151_01639 or hfr:G5S34_15260 or nml:Namu_3330

4. 4-oxalocrotonate tautomerase, EC 5.3.2.-, 5.3.2.6
   2-Hydroxymuconate ⇌ 4-Oxalocrotonate  (cytosol)
   Genes: lri:NCTC12151_00793 or lri:NCTC12151_00232

5. (S)-3-Hydroxybutanoyl-CoA:NADP+ oxidoreductase, EC 1.1.1.157
   NADPH + H+ + Acetoacetyl-CoA ⇌ NADP + (S)-3-Hydroxybutyryl-CoA  (cytosol)
   Genes: lri:NCTC12151_00909

6. 4-Carboxymuconolactone carboxy-lyase, EC 4.1.1.44
   H+ + 4-Carboxymuconolactone → 3-oxoadipate-enol-lactone + CO2  (cytosol)
   Genes: hyn:F9K07_05180

Subsystem: Benzoate degradation